A KEGG organism pathway
Organism: Lactococcus taiwanensis (Prokaryotes > Bacteria > Bacilli > Lactococcus)
The steps and any description are KEGG's general ones. This genome's genes are matched to them by orthology.

Reaction sequence 1:
1. Acetyl-CoA <=> Acetyl phosphate. Acetyl-CoA + Orthophosphate <=> CoA + Acetyl phosphate (R00230, EC 2.3.1.8). Catalysed by phosphate acetyltransferase: pta (JW886_07840).
2. Acetyl phosphate <=> Acetate. ATP + Acetate <=> ADP + Acetyl phosphate (R00315, EC 2.7.2.1). Catalysed by acetate kinase: JW886_09440, JW886_09445.

Further reactions:
Acetyl-CoA => Malonyl-CoA. ATP + Acetyl-CoA + HCO3- <=> ADP + Orthophosphate + Malonyl-CoA (R00742, EC 6.4.1.2). Catalysed by acetyl-CoA carboxylase, biotin carboxylase subunit: accC (JW886_04325); acetyl-CoA carboxylase carboxyl transferase subunit alpha: accA (JW886_04335); acetyl-CoA carboxylase carboxyl transferase subunit beta: JW886_04330; acetyl-CoA carboxylase biotin carboxyl carrier protein: JW886_04315.
Acetoacetyl-CoA => Acetyl-CoA. 2 Acetyl-CoA <=> CoA + Acetoacetyl-CoA (R00238, EC 2.3.1.9). Catalysed by acetyl-CoA C-acetyltransferase: JW886_07120.
Acetyl-CoA => Pyruvate. 2 Reduced ferredoxin + Acetyl-CoA + CO2 + 2 H+ <=> 2 Oxidized ferredoxin + Pyruvate + CoA (R01196, EC 1.2.7.1). Catalysed by pyruvate-ferredoxin/flavodoxin oxidoreductase: nifJ (JW886_03020).
Acetyl-CoA => Pyruvate. Pyruvate + CoA + Oxidized flavodoxin <=> Acetyl-CoA + CO2 + Reduced flavodoxin (R10866, EC 1.2.8.1). Catalysed by pyruvate-ferredoxin/flavodoxin oxidoreductase: nifJ.
Pyruvate => Oxaloacetate. ATP + Pyruvate + HCO3- <=> ADP + Orthophosphate + Oxaloacetate (R00344, EC 6.4.1.1). Catalysed by pyruvate carboxylase: JW886_03790.
Formate + Tetrahydrofolate => 10-Formyltetrahydrofolate. Tetrahydrofolate + Formate + ATP <=> ADP + Orthophosphate + 10-Formyltetrahydrofolate (R00943, EC 6.3.4.3). Catalysed by formate--tetrahydrofolate ligase: JW886_04915.
10-Formyltetrahydrofolate => 5,10-Methenyltetrahydrofolate. 5,10-Methenyltetrahydrofolate + H2O <=> 10-Formyltetrahydrofolate + H+ (R01655, EC 3.5.4.9). Catalysed by methylenetetrahydrofolate dehydrogenase (NADP+) / methenyltetrahydrofolate cyclohydrolase: JW886_04600.
5,10-Methenyltetrahydrofolate => 5,10-Methylenetetrahydrofolate. 5,10-Methylenetetrahydrofolate + NADP+ <=> 5,10-Methenyltetrahydrofolate + NADPH (R01220, EC 1.5.1.5). Catalysed by methylenetetrahydrofolate dehydrogenase (NADP+) / methenyltetrahydrofolate cyclohydrolase: JW886_04600.

This pathway is Carbon fixation pathways in prokaryotes - Lactococcus taiwanensis.
KEGG pathway lti00720
Class: Metabolism > Energy metabolism

Carbon fixation is an important pathway for autotrophs living in various environments. Plants and cyanobacteria fix CO2 as organic compounds using solar energy mainly by the reductive pentose phosphate cycle (also called Calvin cycle, Calvin-Benson cycle, or Calvin-Benson-Bassham cycle). There are, at least, five additional carbon fixation pathways known to exist in autotrophic bacteria and archaea, which differ in reducing compounds, energy source, and oxygen sensitivity of enzymes. (i) The reductive citric acid cycle (Arnon-Buchanan cycle) is found in microaerophiles and anaerobes, such as green sulfur bacteria. In one complete turn of this cycle, four molecules of CO2 are fixed by the enzymes that are sensitive to oxygen, resulting in the production of one molecule of oxaloacetate, which is itself an intermediate of the cycle. (ii) The reductive acetyl-CoA pathway (Wood-Ljungdahl pathway) is found in strictly anaerobic bacteria and archaea (Proteobacteria, Planctomycetes, Spirochaetes, and Euryarchaeota), some of which are methane-forming. A bifunctional enzyme, carbon monoxide dehydrogenase/acetyl-CoA synthase, catalyzes the reactions from CO2 to CO and from CO2 to a methyl group, and then to generate acetyl-CoA. (iii) The 3-hydroxypropionate bicycle is found in some green non-sulphur bacteria of the family Chloroflexaceae. In one complete turn of this bicycle, three molecules of bicarbonate are converted into one molecule of pyruvate. In addition, this bicycle provides the secondary benefit of useful intermediates for biosynthesis: acetyl-CoA, glyoxylate, and succinyl-CoA. (iv) The hydroxypropionate-hydroxybutyrate cycle is found in aerobic Crenarchaeota, Acidianus, Metallosphaera, and Sulfolobales. Some of the intermediates and the carboxylation reactions are the same as in the 3-hydroxypropionate bicycle. One complete turn of this cycle generates two molecules of acetyl-CoA, one of which is reutilized in the the cycle and the other is removed for cell material biosynthesis. (v) The dicarboxylate-hydroxybutyrate cycle was named after its intermediates: succinate (a kind of dicarboxylate) and hydroxybutyrate. This cycle has been found only in Ignicoccus hospitals, a strictly anaerobic hyperthermophilic archaea. Recent genome study suggests that this cycle may exist in Desulfurococcales (to which Ignicoccus belongs) and Thermoproteales (a taxon close to the origin of archaea). The first half of the cycle, from acetyl-CoA to succinate-CoA, corresponds to the reductive citric acid cycle and the latter half of the cycle, from succinate-CoA to two molecules of acetyl-CoA, corresponds to the hydroxypropionate-hydroxybutyrate cycle.

Modules complete in this genome:
Phosphate acetyltransferase-acetate kinase pathway, acetyl-CoA => acetate (M00579)
